Phagosome - Plasmodium chabaudi
KEGG pathway pcb04145
Organism: Plasmodium chabaudi (Eukaryotes > Protists > Alveolates > Apicomplexans)
Projected from a reference pathway through KEGG orthologs, so not all of it need apply to this organism.
Only part of this genome's gene assignments is listed here.
Class: Cellular Processes > Transport and catabolism

## Interactions and regulation (reference wiring, genes placed by orthology)
- Key: -> activation, -| inhibition, => induced expression, =| repressed expression, --- binding, -+- dissociation, ..> indirect effect, -/- lost interaction, ... state change.
- the complex of PCHAS_0415800 [DYNC1LI] + PCHAS_0419100 [RAB7A] --- the complex of PCHAS_0418600 [TUBA]/PCHAS_0522900 [TUBA] + PCHAS_1207600 [TUBB]
- PCHAS_0418600 [TUBA]/PCHAS_0522900 [TUBA] --- PCHAS_1207600 [TUBB]

## Genes
- PCHAS_1114500: phosphatidylinositol 3-kinase, putative [K00914; EC 2.7.1.137]
- PCHAS_1333700: plasmepsin VIII, putative [K01379; EC 3.4.23.5]
- PCHAS_1407000: V-type H+-transporting ATPase subunit H [K02144]
- PCHAS_1412300: V-type H+-transporting ATPase subunit A [K02145; EC 7.1.2.2]
- PCHAS_1332700: V-type H+-transporting ATPase subunit d [K02146]
- PCHAS_1004700: V-type proton ATPase subunit B, putative [K02147]
- PCHAS_0205600: V-type H+-transporting ATPase subunit C [K02148]
- PCHAS_1359600: V-type H+-transporting ATPase subunit D [K02149]
- PCHAS_0835600: V-type H+-transporting ATPase subunit E [K02150]
- PCHAS_0710200: V-type H+-transporting ATPase subunit F [K02151]
- PCHAS_1343000: V-type H+-transporting ATPase subunit G [K02152]
- PCHAS_0621100: V-type H+-transporting ATPase subunit e [K02153]
- PCHAS_1224400: V-type proton ATPase subunit a, putative [K02154]
- PCHAS_1234600: V-type H+-transporting ATPase 16kDa proteolipid subunit [K02155]
- PCHAS_1130500: V-type H+-transporting ATPase 21kDa proteolipid subunit [K03661]
- PCHAS_0309100: Sec61-gamma subunit of protein translocation complex, putative [K07342]
- PCHAS_0418600: alpha tubulin 1, putative [K07374]
- PCHAS_0522900: alpha-tubulin 2, putative [K07374]
- PCHAS_1207600: tubulin beta chain, putative [K07375]
- PCHAS_0419100: ras-related protein RAB7, putative [K07897; EC 3.6.5.2]
- PCHAS_1337800: autophagy-related protein 12, putative [K08336]
- PCHAS_0504200: autophagy-related protein 8, putative [K08341]
- PCHAS_0416600: autophagy-related protein 3, putative [K08343]
- PCHAS_0934000: SNARE protein, putative [K08515]
- PCHAS_1403600: SNARE protein, putative [K08515]
- PCHAS_1219100: protein transport protein SEC22, putative [K08517]
- PCHAS_0718100: protein transport protein SEC61 subunit beta, putative [K09481]
- PCHAS_0415800: dynein intermediate light chain, putative [K10416]
- PCHAS_0212300: dynein light chain, putative [K10418]
- PCHAS_0504400: flagellar outer arm dynein-associated protein, putative [K10419]
- PCHAS_1363600: protein transport protein SEC61 subunit alpha, putative [K10956]
- PCHAS_0207700: actin-related protein [K16575]
- PCHAS_0929400: oxysterol-binding protein, putative [K20174]
- PCHAS_1101500: vacuolar protein sorting-associated protein 11, putative [K20179]
- PCHAS_1456600: vacuolar protein sorting-associated protein 16, putative [K20180]
- PCHAS_1410100: vacuolar protein sorting-associated protein 18, putative [K20181]
- PCHAS_0836300: vacuolar protein sorting-associated protein 33, putative [K20182]
- PCHAS_1370000: vacuolar fusion protein MON1, putative [K20195]
